Phosphatidylinositol signaling system - Candida dubliniensis
KEGG pathway cdu04070
Organism: Candida dubliniensis (Eukaryotes > Fungi > Ascomycetes > Pichiomycetes)
Derived from the reference map by orthology, which does not show that the pathway is active here.
Class: Environmental Information Processing > Signal transduction

Reactions:
* myo-Inositol + CDP-diacylglycerol => 1-Phosphatidyl-D-myo-inositol. CDP-diacylglycerol + myo-Inositol <=> CMP + 1-Phosphatidyl-D-myo-inositol (R01802, EC 2.7.8.11). Catalysed by CDP-diacylglycerol--inositol 3-phosphatidyltransferase: CD36_44870.
* 1-Phosphatidyl-D-myo-inositol => 1,2-Diacyl-sn-glycerol + Inositol 1-phosphate. 1-Phosphatidyl-D-myo-inositol + H2O <=> Inositol 1-phosphate + 1,2-Diacyl-sn-glycerol (R03332, EC 3.1.4.11). Catalysed by phosphatidylinositol phospholipase C, delta: PLC1 (CD36_73380).
* Phosphatidate => CDP-diacylglycerol. CTP + Phosphatidate <=> Diphosphate + CDP-diacylglycerol (R01799, EC 2.7.7.41). Catalysed by phosphatidate cytidylyltransferase: CD36_53800.
* 1-Phosphatidyl-D-myo-inositol => 1-Phosphatidyl-1D-myo-inositol 4-phosphate. ATP + 1-Phosphatidyl-D-myo-inositol <=> ADP + 1-Phosphatidyl-1D-myo-inositol 4-phosphate (R03361, EC 2.7.1.67). Catalysed by phosphatidylinositol 4-kinase A: CD36_32670; phosphatidylinositol 4-kinase type 2: CD36_05650; phosphatidylinositol 4-kinase B: CD36_51560.
* 1-Phosphatidyl-1D-myo-inositol 4-phosphate => 1-Phosphatidyl-D-myo-inositol 4,5-bisphosphate. ATP + 1-Phosphatidyl-1D-myo-inositol 4-phosphate <=> ADP + 1-Phosphatidyl-D-myo-inositol 4,5-bisphosphate (R03469, EC 2.7.1.68). Catalysed by 1-phosphatidylinositol-4-phosphate 5-kinase: CD36_81060.
* 1-Phosphatidyl-D-myo-inositol 4,5-bisphosphate => D-myo-Inositol 1,4,5-trisphosphate + 1,2-Diacyl-sn-glycerol. 1-Phosphatidyl-D-myo-inositol 4,5-bisphosphate + H2O <=> D-myo-Inositol 1,4,5-trisphosphate + 1,2-Diacyl-sn-glycerol (R03435, EC 3.1.4.11). Catalysed by phosphatidylinositol phospholipase C, delta: PLC1.
* 1D-myo-Inositol 1,3,4,6-tetrakisphosphate => 1D-myo-Inositol 1,3,4,5,6-pentakisphosphate. ATP + 1D-myo-Inositol 1,3,4,6-tetrakisphosphate <=> ADP + 1D-myo-Inositol 1,3,4,5,6-pentakisphosphate (R03478, EC 2.7.1.140). Catalysed by inositol-polyphosphate multikinase: CD36_23810.
* 1D-myo-Inositol 1,3,4,5,6-pentakisphosphate => Phytic acid. Phytic acid + ADP <=> 1D-myo-Inositol 1,3,4,5,6-pentakisphosphate + ATP (R05202, EC 2.7.1.158). Catalysed by inositol-pentakisphosphate 2-kinase: CD36_43100.
* Phytic acid => 1-Diphosinositol pentakisphosphate. ATP + Phytic acid <=> ADP + 1-Diphosinositol pentakisphosphate (R05799, EC 2.7.4.24). Catalysed by inositol-hexakisphosphate/diphosphoinositol-pentakisphosphate 1-kinase: CD36_50210.
* 1-Diphosinositol pentakisphosphate => 1D-myo-Inositol 1,5-bis(diphosphate) 2,3,4,6-tetrakisphosphate. ATP + 1-Diphosinositol pentakisphosphate <=> ADP + 1D-myo-Inositol 1,5-bis(diphosphate) 2,3,4,6-tetrakisphosphate (R10548, EC 2.7.4.21). Catalysed by inositol-hexakisphosphate 5-kinase: CD36_30620.
* Phytic acid => 5-PP-InsP5. ATP + Phytic acid <=> ADP + 5-PP-InsP5 (R09087, EC 2.7.4.21). Catalysed by inositol-hexakisphosphate 5-kinase: CD36_30620.
* 5-PP-InsP5 => 1D-myo-Inositol 1,5-bis(diphosphate) 2,3,4,6-tetrakisphosphate. ATP + 5-PP-InsP5 <=> ADP + 1D-myo-Inositol 1,5-bis(diphosphate) 2,3,4,6-tetrakisphosphate (R08964, EC 2.7.4.24). Catalysed by inositol-hexakisphosphate/diphosphoinositol-pentakisphosphate 1-kinase: CD36_50210.
* 1D-myo-Inositol 1,3,4,5-tetrakisphosphate => 1D-myo-Inositol 1,3,4,5,6-pentakisphosphate. ATP + 1D-myo-Inositol 1,3,4,5-tetrakisphosphate <=> ADP + 1D-myo-Inositol 1,3,4,5,6-pentakisphosphate (R10953, EC 2.7.1.151). Catalysed by inositol-polyphosphate multikinase: CD36_23810.
* D-myo-Inositol 1,4,5-trisphosphate => 1D-myo-Inositol 1,4,5,6-tetrakisphosphate. ATP + D-myo-Inositol 1,4,5-trisphosphate <=> ADP + 1D-myo-Inositol 1,4,5,6-tetrakisphosphate (R05800, EC 2.7.1.151). Catalysed by inositol-polyphosphate multikinase: CD36_23810.
* 1D-myo-Inositol 1,4,5,6-tetrakisphosphate => 1D-myo-Inositol 1,3,4,5,6-pentakisphosphate. ATP + 1D-myo-Inositol 1,4,5,6-tetrakisphosphate <=> ADP + 1D-myo-Inositol 1,3,4,5,6-pentakisphosphate (R05801, EC 2.7.1.151). Catalysed by inositol-polyphosphate multikinase: CD36_23810.
* 1-Phosphatidyl-D-myo-inositol 4,5-bisphosphate => 1-Phosphatidyl-1D-myo-inositol 4-phosphate. 1-Phosphatidyl-D-myo-inositol 4,5-bisphosphate + H2O <=> 1-Phosphatidyl-1D-myo-inositol 4-phosphate + Orthophosphate (R04404, EC 3.1.3.36). Catalysed by synaptojanin: CD36_22490, CD36_23850.
* 1-Phosphatidyl-1D-myo-inositol 3-phosphate => 1-Phosphatidyl-D-myo-inositol. 1-Phosphatidyl-1D-myo-inositol 3-phosphate + H2O <=> 1-Phosphatidyl-D-myo-inositol + Orthophosphate (R03363, EC 3.1.3.67). Catalysed by phosphatidylinositol-3,4,5-trisphosphate 3-phosphatase and dual-specificity protein phosphatase PTEN: CD36_72340.
* 1-Phosphatidyl-D-myo-inositol => 1-Phosphatidyl-1D-myo-inositol 3-phosphate. ATP + 1-Phosphatidyl-D-myo-inositol <=> ADP + 1-Phosphatidyl-1D-myo-inositol 3-phosphate (R03362, EC 2.7.1.137). Catalysed by phosphatidylinositol 3-kinase: CD36_06260.
* 1-Phosphatidyl-1D-myo-inositol 3-phosphate => 1-Phosphatidyl-1D-myo-inositol 3,5-bisphosphate. ATP + 1-Phosphatidyl-1D-myo-inositol 3-phosphate <=> ADP + 1-Phosphatidyl-1D-myo-inositol 3,5-bisphosphate (R05802, EC 2.7.1.150). Catalysed by 1-phosphatidylinositol-3-phosphate 5-kinase: FAB1 (CD36_16790).
* 1-Phosphatidyl-1D-myo-inositol 3,5-bisphosphate => 1-Phosphatidyl-1D-myo-inositol 5-phosphate. 1-Phosphatidyl-1D-myo-inositol 3,5-bisphosphate + H2O <=> 1-Phosphatidyl-1D-myo-inositol 5-phosphate + Orthophosphate (R10928, EC 3.1.3.95). Catalysed by myotubularin-related protein 6/7/8: CD36_08360.
* Phosphatidylinositol-3,4,5-trisphosphate => 1-Phosphatidyl-D-myo-inositol 4,5-bisphosphate. Phosphatidylinositol-3,4,5-trisphosphate + H2O <=> 1-Phosphatidyl-D-myo-inositol 4,5-bisphosphate + Orthophosphate (R04513, EC 3.1.3.67). Catalysed by phosphatidylinositol-3,4,5-trisphosphate 3-phosphatase and dual-specificity protein phosphatase PTEN: CD36_72340.
* Phosphatidylinositol-3,4,5-trisphosphate => 1-Phosphatidyl-1D-myo-inositol 3,4-bisphosphate. Phosphatidylinositol-3,4,5-trisphosphate + H2O <=> 1-Phosphatidyl-1D-myo-inositol 3,4-bisphosphate + Orthophosphate (R09827, EC 3.1.3.36). Catalysed by synaptojanin: CD36_22490, CD36_23850.
* 1-Phosphatidyl-1D-myo-inositol 4-phosphate => 1,2-Diacyl-sn-glycerol + 1D-myo-Inositol 1,4-bisphosphate. 1-Phosphatidyl-1D-myo-inositol 4-phosphate + H2O <=> 1D-myo-Inositol 1,4-bisphosphate + 1,2-Diacyl-sn-glycerol (R10952, EC 3.1.4.11). Catalysed by phosphatidylinositol phospholipase C, delta: PLC1.
* 1-Phosphatidyl-1D-myo-inositol 4-phosphate => 1-Phosphatidyl-D-myo-inositol. 1-Phosphatidyl-1D-myo-inositol 4-phosphate + H2O <=> 1-Phosphatidyl-D-myo-inositol + Orthophosphate (R11680, EC 3.1.3.-). Catalysed by phosphatidylinositol 4-phosphatase: CD36_09390.
* 1-Phosphatidyl-D-myo-inositol => 1-Phosphatidyl-1D-myo-inositol 5-phosphate. ATP + 1-Phosphatidyl-D-myo-inositol <=> ADP + 1-Phosphatidyl-1D-myo-inositol 5-phosphate (R10951, EC 2.7.1.150). Catalysed by 1-phosphatidylinositol-3-phosphate 5-kinase: FAB1.

Other genes on the map:
* PKC1 (CD36_84410): protein kinase C, putative [K02677; EC 2.7.11.13]
* CMD1 (CD36_45580): CaM, putative [K02183]
* CD36_53150: myosin light chain 2, putative [K02183]
